Isoleucine, leucine, valine biosynthesis in Candidatus Protochlamydia amoebophila UWE25

Genome GCF_000011565.2 (Chlamydiota); 3 of 11 orthologous groups present.

- IlvE, Branched-chain amino acid aminotransferase (COG0115; EC 2.6.1.42): PC_RS09990 (WP_052278670.1, 276 aa)
  L-leucine + 2-oxoglutarate = 4-methyl-2-oxopentanoate + L-glutamate
- AspB, Alanine aminotransferase (COG0436; EC 2.6.1.2): PC_RS03285 (WP_044044859.1, 411 aa)
  L-alanine + 2-oxoglutarate = pyruvate + L-glutamate
- TyrB, Aromatic amino acid transferase (COG1448; EC 2.6.1.57): PC_RS00335 (WP_011174619.1, 398 aa)
  an aromatic L-alpha-amino acid + 2-oxoglutarate = an aromatic oxo-acid + L-glutamate
Not found in this genome: IlvA (COG1171), IlvB (COG0028), IlvH (COG0440), IlvC (COG0059), IlvD (COG0129), LeuA (COG0119), LeuC (COG0065), LeuD (COG0066)
